Lysine biosynthesis in unclassified Lachnospiraceae (metagenomic species pangenome msp_0480)
Subsystem of Gut microbiome atlas model msp_0480, a genome-scale metabolic model of unclassified Lachnospiraceae (metagenomic species pangenome msp_0480). It holds 14 reactions.
The model file names no subsystems; reactions are grouped by the subsystem or pathway that their identifiers have in BiGG, VMH, KEGG or MetaCyc, so a group may be only a fragment of its pathway.

reaction | equation | compartment | EC | gene rule | PMID
rxn01423: L-2-Aminoadipate:2-oxoglutarate aminotransferase | 2-Oxoglutarate + L-2-Aminoadipate ⇌ L-Glutamate + 2-Oxoadipate | cytosol | 2.6.1.39 | - | -
rxn03086: Acetyl-L,L-diaminopimelate aminotransferase | 2-Oxoglutarate + N-acetyl-LL-2,6-diaminopimelate ⇌ L-Glutamate + L-2-Acetamido-6-oxopimelate | cytosol | 2.6.1.- | - | -
rxn03087: N-Succinyl-L-2,6-diaminoheptanedioate:2-ocoglytarate | 2-Oxoglutarate + N-Succinyl-L-2,6-diaminopimelate ⇌ L-Glutamate + N-Succinyl-L-2-amino-6-oxopimelate | cytosol | 2.6.1.17 | - | -
rxn03030: Acetyl-CoA:L-2,3,4,5-tetrahydrodipicolinate N2-acetyltransferase | H2O + Acetyl-CoA + tetrahydrodipicolinate ⇌ CoA + L-2-Acetamido-6-oxopimelate | cytosol | 2.3.1.89 | - | -
rxn01972: N6-Acetyl-LL-2,6-diaminoheptanedioate amidohydrolase | H2O + N-acetyl-LL-2,6-diaminopimelate → Acetate + LL-2,6-Diaminopimelate | cytosol | 3.5.1.47 | - | -
rxn01973: N-Succinyl-LL-2,6-diaminoheptanedioate amidohydrolase | H2O + N-Succinyl-L-2,6-diaminopimelate ⇌ Succinate + LL-2,6-Diaminopimelate | cytosol | 3.5.1.18 | - | -
rxn01974: LL-2,6-Diaminoheptanedioate 2-epimerase | LL-2,6-Diaminopimelate ⇌ meso-2,6-Diaminopimelate | cytosol | 5.1.1.7 | - | -
rxn00313: meso-2,6-Diaminoheptanedioate carboxy-lyase | H+ + meso-2,6-Diaminopimelate → CO2 + L-Lysine | cytosol | 4.1.1.20 | - | -
rxn01991: meso-2,6-diaminoheptanedioate:NADP+ oxidoreductase (deaminating) | H2O + NADP + meso-2,6-Diaminopimelate ⇌ NADPH + NH3 + H+ + L-2-Amino-6-oxopimelate | cytosol | 1.4.1.16 | - | -
rxn02011: UDP-N-acetylmuramoyl-L-alanyl-D-glutamate:meso-2,6- | ATP + meso-2,6-Diaminopimelate + UDP-N-acetylmuramoyl-L-alanyl-D-glutamate → ADP + Phosphate + H+ + UDP-N-acetylmuramoyl-L-alanyl-D-gamma-glutamyl-meso-2-6-diaminopimelate | cytosol | 6.3.2.13 | - | -
rxn03164: UDP-N-acetylmuramoyl-L-alanyl-D-glutamyl-meso-2,6- | ATP + Ala-Ala + UDP-N-acetylmuramoyl-L-alanyl-D-gamma-glutamyl-meso-2-6-diaminopimelate → ADP + Phosphate + H+ + UDP-N-acetylmuramoyl-L-alanyl-D-glutamyl-6-carboxy-L-lysyl-D-alanyl- D-alanine | cytosol | 6.3.2.10, 6.3.2.15 | - | -
rxn07441: LL-2,6-diaminoheptanedioate:2-oxoglutarate aminotransferase | 2-Oxoglutarate + LL-2,6-Diaminopimelate → H2O + L-Glutamate + H+ + tetrahydrodipicolinate | cytosol | 2.6.1.83 | - | -
rxn02928: 2,3,4,5-Tetrahydrodipicolinate:NAD+ oxidoreductase | NAD + tetrahydrodipicolinate ⇌ NADH + H+ + Dihydrodipicolinate | cytosol | 1.3.1.26 | - | -
rxn02929: 2,3,4,5-Tetrahydrodipicolinate:NADP+ oxidoreductase | NADP + tetrahydrodipicolinate ⇌ NADPH + H+ + Dihydrodipicolinate | cytosol | 1.3.1.26 | - | -